Glycerophospholipid metabolism in Tenebrionibacter intestinalis

Class: Membrane lipid metabolism. Proteins placed by automatic annotation (unreviewed entries).

Member: glycerol-3-phosphate dehydrogenase [NAD(P)(+)] (EC 1.1.1.94); glycerol-3-phosphate dehydrogenase (NAD(+)) (EC 1.1.1.8). Genes: gpsA (JJB97_03200, A0A8K0XVN7)
  sn-glycerol 3-phosphate + NAD(+) = dihydroxyacetone phosphate + NADH + H(+) [RHEA:11092]
  sn-glycerol 3-phosphate + NADP(+) = dihydroxyacetone phosphate + NADPH + H(+) [RHEA:11096]
